# Amino acid metabolism > biosynthesis > pyruvate family > pyruvate-derived amino acids > leucine > 3-isopropylmalate dehydrogenase

Organism: Aquilegia oxysepala
Source: MapMan bin assignment (PLAZA 5.0)

Genes assigned to this bin (2):
- Aqoxy1G01546
- Aqoxy6G02753

Identifier: 4.1.3.2.5.3
Parent bin: Amino acid metabolism > biosynthesis > pyruvate family > pyruvate-derived amino acids > leucine
